Myo-inositol biosynthesis in Athene cunicularia

Class: Polyol metabolism. Proteins placed by automatic annotation (unreviewed entries).

Sub-pathway: myo-inositol from D-glucose 6-phosphate
Step 2 of 2: inositol-phosphate phosphatase (EC 3.1.3.25). Genes: IMPA2 (A0A663LVA5)
  a myo-inositol phosphate + H2O = myo-inositol + phosphate [RHEA:24056]
Step 2 of 2: inositol-phosphate phosphatase (EC 3.1.3.25); D-galactose 1-phosphate phosphatase (EC 3.1.3.94). Genes: IMPA1 (A0A663N084)
  a myo-inositol phosphate + H2O = myo-inositol + phosphate [RHEA:24056]
  1D-myo-inositol 5-phosphate + H2O = myo-inositol + phosphate [RHEA:44156]
  alpha-D-galactose 1-phosphate + H2O = D-galactose + phosphate [RHEA:29315]
  alpha-D-glucose 1-phosphate + H2O = D-glucose + phosphate [RHEA:19933]
  1D-myo-inositol 2-phosphate + H2O = myo-inositol + phosphate [RHEA:44152]
  1D-myo-inositol 6-phosphate + H2O = myo-inositol + phosphate [RHEA:44160]
  glycerol 2-phosphate + H2O = glycerol + phosphate [RHEA:13105]
  1D-myo-inositol 4-phosphate + H2O = myo-inositol + phosphate [RHEA:30735]
  1D-myo-inositol 3-phosphate + H2O = myo-inositol + phosphate [RHEA:30739]
  1D-myo-inositol 1-phosphate + H2O = myo-inositol + phosphate [RHEA:27670]
  adenosine 2'-phosphate + H2O = adenosine + phosphate [RHEA:37343]
  beta-D-fructose 1-phosphate + H2O = D-fructose + phosphate [RHEA:35603]
  scyllo-inositol 1-phosphate + H2O = scyllo-inositol + phosphate [RHEA:82131]
  D-glucose 6-phosphate + H2O = D-glucose + phosphate [RHEA:16689]
